LFNG
Organism: Homo sapiens
Evidence: text mining, prediction, high-throughput screens or automatic expansion of pathway diagrams; not curated as such by hand
Identifier: Q8NES3
Protein name: Beta-1,3-N-acetylglucosaminyltransferase lunatic fringe

Text-mined or predicted regulation:
1. RBPJ (Recombining binding protein suppressor of hairless) induces transcription of LFNG [ExTRI; PMID 16342160]
2. Transcription factors without a cited paper, each regulates transcription of LFNG: ASCL1 [JASPAR, ReMap, DoRothEA confidence C]; CTCF, E2F1, E2F4, ESR1, FOS, FOXA1, GATA3, HNF4A, MITF, STAT1, TFAP2C [PAZAR, DoRothEA confidence D]; CTCFL, E2F6, FOXP2, KDM5B, KLF5, MBD3, MYCN, NR2F1, RARA, SNAI2, SOX9, SREBF2, TCF12, TCF3, TFAP2A, TP63, VDR, ZBTB7A, ZEB1, ZNF92 [ReMap, DoRothEA confidence D]; EGR1 [PAZAR, ReMap, DoRothEA confidence B]; GATA2 [ARACNe-GTEx, PAZAR, DoRothEA confidence D]; KLF9 [ARACNe-GTEx, ReMap, DoRothEA confidence C]